Organism: Microthyrium microscopicum. Proteins placed by automatic annotation (unreviewed entries).

Sub-pathway: alpha-D-mannose 1-phosphate from D-fructose 6-phosphate
Step 1 of 2: mannose-6-phosphate isomerase (EC 5.3.1.8). Genes: BT63DRAFT_446512 (A0A6A6UEQ3)
  D-mannose 6-phosphate = D-fructose 6-phosphate [RHEA:12356]
Step 2 of 2: phosphomannomutase (EC 5.4.2.8). Genes: BT63DRAFT_78004 (A0A6A6TYD8)
  alpha-D-mannose 1-phosphate = D-mannose 6-phosphate [RHEA:11140]

Sub-pathway: GDP-alpha-D-mannose from alpha-D-mannose 1-phosphate (GTP route)
Step 1 of 1: mannose-1-phosphate guanylyltransferase (EC 2.7.7.13). Genes: BT63DRAFT_419587 (A0A6A6URA3)
  alpha-D-mannose 1-phosphate + GTP + H(+) = GDP-alpha-D-mannose + diphosphate [RHEA:15229]

Pathway: GDP-alpha-D-mannose biosynthesis (nucleotide-sugar biosynthesis) in Microthyrium microscopicum.
